MapMan bin: Cell cycle organisation > DNA replication > initiation > replicated DNA checkpoint protein (TopBP1)
Species: Eragrostis curvula
Database: MapMan bin assignment (PLAZA 5.0)
Identifier: 13.2.2.4
Parent bin: Cell cycle organisation > DNA replication > initiation

Genes assigned to this bin (3):
- EJB05_06940
- EJB05_10414
- EJB05_55395
